Organism: Planctopirus ephydatiae. Proteins placed by automatic annotation (unreviewed entries).

Member: beta-ketoacyl-[acyl-carrier-protein] synthase III (EC 2.3.1.180). Genes: fabH_1 (Spb1_29960, A0A518GR49), fabH_2 (Spb1_38030, A0A518GTE0)
  malonyl-[ACP] + acetyl-CoA + H(+) = 3-oxobutanoyl-[ACP] + CO2 + CoA [RHEA:12080]
Member: 3-oxoacyl-[acyl-carrier-protein] reductase (EC 1.1.1.100). Genes: fabG_6 (Spb1_38600, A0A518GTJ8)
  a (3R)-hydroxyacyl-[ACP] + NADP(+) = a 3-oxoacyl-[ACP] + NADPH + H(+) [RHEA:17397]
Member: beta-ketoacyl-[acyl-carrier-protein] synthase I (EC 2.3.1.41); beta-ketoacyl-[acyl-carrier-protein] synthase II (EC 2.3.1.179). Genes: fabF_3 (Spb1_33360, A0A518GS25), fabF_6 (Spb1_38570, A0A518GTJ7)
  a fatty acyl-[ACP] + malonyl-[ACP] + H(+) = a 3-oxoacyl-[ACP] + holo-[ACP] + CO2 [RHEA:22836]
  (9Z)-hexadecenoyl-[ACP] + malonyl-[ACP] + H(+) = 3-oxo-(11Z)-octadecenoyl-[ACP] + holo-[ACP] + CO2 [RHEA:55040]
Other members. Genes: accB (Spb1_08340, A0A518GK79), acpP_2 (Spb1_33370, A0A518GS29), acpP_4 (Spb1_38150, A0A518GTH7), pksN (Spb1_40810, A0A518GU58)

Pathway: fatty acid biosynthesis (lipid metabolism) in Planctopirus ephydatiae.
